Phenylpropanoid biosynthesis, initial reactions

Organism: Oryza meyeriana var. granulata
Source: Plant Reactome R-OGR-1119582; GO: coumarin biosynthetic process (GO:0009805)

Inferred computationally, by protein orthology, from the curated rice pathway; names of forms and residue numbers follow that pathway's proteins.

Parent pathway: Secondary metabolism

Steps in order:

Step 1. Phenylalanine ammonia-lyase
Inputs: L-Phe
Outputs: NH3 + trans-cinnamate
Location: cytosol
Catalyst: GrLcomp109887_c0_seq2, phenylalanine ammonia-lyase activity (EC 4.3.1.24)
Where:
  L-Phe = L-phenylalanine zwitterion
  trans-cinnamate = trans-cinnamic acid
Follows, from another pathway: aromatic amino acid transferase (in Phenylalanine biosynthesis I)
Next: step 2

Step 2. Trans-cinnamate 4-monooxygenase
Inputs: trans-cinnamate + O2 + NADPH + H+
Outputs: H2O + NADP+ + 4-coumarate
Location: cytosol
Catalyst: Homologues of cytochrome P450 (LOC_OS05G25640.1), trans-cinnamate 4-monooxygenase activity (EC 1.14.14.91)
Where:
  4-coumarate = trans-4-coumaric acid
  Homologues of cytochrome P450 (LOC_OS05G25640.1) = any of GrLcomp103346_c0_seq2, GrLcomp105242_c0_seq1, GrLcomp103346_c0_seq1

Members (4): GrLcomp103346_c0_seq1, GrLcomp103346_c0_seq2, GrLcomp105242_c0_seq1, GrLcomp109887_c0_seq2